A KEGG organism pathway
Organism: Tetranychus urticae (two-spotted spider mite) (Eukaryotes > Animals > other Arthropods > Chelicerates)
Projected from a reference pathway through KEGG orthologs, so not all of it need apply to this organism.

[Interactions and regulation (reference wiring, genes placed by orthology)]
ADP activates 107359349 [STK11]/107366125 [STK11].
107359349 [STK11]/107366125 [STK11] activates alc group (alc, SNF4Agamma, 107362432 [PRKAA], 107362433 [PRKAA], 107369717 [PRKAA]) and foxo by phosphorylation.
alc group activates foxo by phosphorylation.
AMP activates 107359349 [STK11]/107366125 [STK11].
bsk activates foxo by phosphorylation.
nmo inhibits foxo by phosphorylation.
107364568 [HOMER] indirectly activates Pi3K92E group (Pi3K92E, 107362674 [PIK3CA_B_D], 107363057 [PIK3R1_2_3], 107363060 [PIK3R1_2_3]).
Pi3K92E group activates Phosphatidylinositol-3,4,5-trisphosphate.
chico activates Pi3K92E group.
107359492 [PTEN] inhibits Phosphatidylinositol-3,4,5-trisphosphate by dephosphorylation.
Akt inhibits foxo by phosphorylation.
107366196 [SGK1] inhibits foxo by phosphorylation.
107363510 [CSNK1E] activates foxo by phosphorylation.
107371307 [P38] activates foxo by phosphorylation.
107361131 [CDK2] inhibits foxo by phosphorylation.
Art1 activates foxo by methylation.
107362577 [USP7] inhibits foxo.
foxo induces expression of 107364516 [CCNB2]/107365543 [CCNB3], 107363998 [CCND2]/107360664 [CCND2], 107361977 [RBL2], polo, Atg12, Atg8a/107365296 [GABARAP], Cat group (Cat, 107362106 [katE], 107364734 [katE], 107367772 [katE]), Sod2, 107364458 [pckA]/107368523 [pckA], G6P and 107359284 [FBXO25_32].
Egfr activates drk.
drk activates 107371185 [SOS].
107371185 [SOS] activates Ras85D.
Ras85D activates 107365833 [BRAF].
107365833 [BRAF] activates Dsor1 by phosphorylation.
Dsor1 activates rl by phosphorylation.
rl inhibits foxo by phosphorylation.

[Genes]
babo (107367555): TGF-beta receptor type-1 isoform X1 [K04674; EC 2.7.11.30]
Med (107363666): mothers against decapentaplegic homolog 4 [K04501]
107359349: serine/threonine-protein kinase STK11-like [K07298; EC 2.7.11.1]
107366125: serine/threonine-protein kinase stk11-like [K07298; EC 2.7.11.1]
107362432: 5'-AMP-activated protein kinase catalytic subunit alpha-2 [K07198; EC 2.7.11.31]
107362433: 5'-AMP-activated protein kinase catalytic subunit alpha-2 isoform X1 [K07198; EC 2.7.11.31]
107369717: carbon catabolite-derepressing protein kinase [K07198; EC 2.7.11.31]
alc (107364490): 5'-AMP-activated protein kinase subunit beta-1 [K07199]
SNF4Agamma (107360918): 5'-AMP-activated protein kinase subunit gamma-1 isoform X1 [K07200]
nmo (107370188): serine/threonine-protein kinase NLK [K04468; EC 2.7.11.24]
107361596: CREB-binding protein isoform X1 [K04498; EC 2.3.1.48]
107366214: NAD-dependent protein deacetylase sirtuin-1 [K11411; EC 2.3.1.286]
107362577: ubiquitin carboxyl-terminal hydrolase 7 [K11838; EC 3.4.19.12]
bsk (107361712): stress-activated protein kinase JNK isoform X1 [K04440; EC 2.7.11.24]
chico (107366694): insulin receptor substrate 1 [K16172]
107362674: phosphatidylinositol 4,5-bisphosphate 3-kinase catalytic subunit alpha isoform [K00922; EC 2.7.1.153]
Pi3K92E (107364432): phosphatidylinositol 4,5-bisphosphate 3-kinase catalytic subunit delta isoform-like isoform X1 [K00922; EC 2.7.1.153]
107363057: phosphatidylinositol 3-kinase regulatory subunit alpha [K02649]
107363060: phosphatidylinositol 3-kinase regulatory subunit alpha [K02649]
107359492: phosphatidylinositol 3,4,5-trisphosphate 3-phosphatase and dual-specificity protein phosphatase PTEN [K01110; EC 3.1.3.16, 3.1.3.48, 3.1.3.67]
Akt (107363011): RAC serine/threonine-protein kinase isoform X1 [K04456; EC 2.7.11.1]
107366196: serine/threonine-protein kinase Sgk2 [K13302; EC 2.7.11.1]
foxo (107366353): forkhead box protein O [K09408]
107364568: homer protein homolog 1 [K15010]
107363510: casein kinase I isoform X1 [K08960; EC 2.7.11.1]
Egfr (107359081): epidermal growth factor receptor [K04361; EC 2.7.10.1]
drk (107362328): protein enhancer of sevenless 2B [K04364]
107371185: son of sevenless homolog 2 [K03099]
Ras85D (107360380): GTPase HRas [K07827]
107365833: raf homolog serine/threonine-protein kinase Raf [K04365; EC 2.7.11.1]
Dsor1 (107366172): dual specificity mitogen-activated protein kinase kinase 1 [K04368; EC 2.7.12.2]
rl (107360716): mitogen-activated protein kinase 1 [K04371; EC 2.7.11.24]
107371307: mitogen-activated protein kinase 14 [K04441; EC 2.7.11.24]
107361131: cyclin-dependent kinase 2 [K02206; EC 2.7.11.22]
Art1 (107361226): protein arginine N-methyltransferase 1-B [K11434; EC 2.1.1.319]
107360090: fork head domain transcription factor slp2-like [K09385]
107362318: fork head domain transcription factor slp1-like [K09385]
107361553: fork head domain transcription factor slp1-like [K09385]
107364516: G2/mitotic-specific cyclin-B [K21770]
107365543: G2/mitotic-specific cyclin-B3 [K21771]
107363998: G1/S-specific cyclin-D2 [K10151]
107360664: G1/S-specific cyclin-D2 [K10151]
107361977: retinoblastoma-like protein 2 [K16332]
polo (107366765): serine/threonine-protein kinase PLK1 [K06631; EC 2.7.11.21]
Atg12 (107365151): autophagy protein 12-like [K08336]
Atg8a (107365593): gamma-aminobutyric acid receptor-associated protein [K08341]
107365296: gamma-aminobutyric acid receptor-associated protein-like 2 [K08341]
107362106: catalase-like [K03781; EC 1.11.1.6]
107364734: catalase-like [K03781; EC 1.11.1.6]
107367772: catalase [K03781; EC 1.11.1.6]
Cat (107366433): catalase isoform X2 [K03781; EC 1.11.1.6]
Sod2 (107371483): superoxide dismutase [Mn], mitochondrial [K04564; EC 1.15.1.1]
107364458: phosphoenolpyruvate carboxykinase, cytosolic [GTP] isoform X1 [K01596; EC 4.1.1.32]
107368523: phosphoenolpyruvate carboxykinase, cytosolic [GTP] isoform X1 [K01596; EC 4.1.1.32]
G6P (107369671): glucose-6-phosphatase [K01084; EC 3.1.3.9]
107359284: F-box only protein 25 isoform X1 [K10305]

Name of this pathway: FoxO signaling pathway - Tetranychus urticae (two-spotted spider mite)
KEGG pathway tut04068
Class: Environmental Information Processing > Signal transduction
